CTP biosynthesis via de novo pathway in Phytopseudomonas punonensis

Class: Pyrimidine metabolism. Proteins placed by automatic annotation (unreviewed entries).

Sub-pathway: UDP from UMP (UMPK route)
Step 1 of 1: UMP kinase (EC 2.7.4.22). Genes: pyrH (SAMN05216288_0872, A0A1M6XA53)
  UMP + ATP = UDP + ADP [RHEA:24400]

Sub-pathway: CTP from UDP
Step 2 of 2: CTP synthase (glutamine hydrolyzing) (EC 6.3.4.2). Genes: pyrG (SAMN05216288_0856, A0A1M6X8U6)
  UTP + L-glutamine + ATP + H2O = CTP + L-glutamate + ADP + phosphate + 2 H(+) [RHEA:26426]
  UTP + NH4(+) + ATP = CTP + ADP + phosphate + 2 H(+) [RHEA:16597]
  L-glutamine + H2O = L-glutamate + NH4(+) [RHEA:15889]
